A KEGG organism pathway
Organism: Dyadobacter pollutisoli (Prokaryotes > Bacteria > Bacteroidota > Dyadobacter)
Derived from the reference map by orthology, which does not show that the pathway is active here.

[Genes]
eno (ON006_28520): phosphopyruvate hydratase [K01689; EC 4.2.1.11]
ON006_09875: polyribonucleotide nucleotidyltransferase [K00962; EC 2.7.7.8]
ON006_09345: DEAD/DEAH box helicase [K11927; EC 5.6.2.7]
ON006_16645: DEAD/DEAH box helicase [K11927; EC 5.6.2.7]
ON006_18125: DEAD/DEAH box helicase [K11927; EC 5.6.2.7]
ON006_26735: DEAD/DEAH box helicase [K11927; EC 5.6.2.7]
ON006_31115: DEAD/DEAH box helicase [K11927; EC 5.6.2.7]
rnr (ON006_24575): ribonuclease R [K12573; EC 3.1.13.1]
ON006_06760: DEAD/DEAH box helicase [K05592; EC 5.6.2.7]
recQ (ON006_23690): DNA helicase RecQ [K03654; EC 5.6.2.4]
ON006_24950: RecQ family ATP-dependent DNA helicase [K03654; EC 5.6.2.4]
recQ (ON006_25550): DNA helicase RecQ [K03654; EC 5.6.2.4]
rho (ON006_00140): transcription termination factor Rho [K03628]
rny (ON006_02905): ribonuclease Y [K18682; EC 3.1.-.-]
pfkA (ON006_21185): 6-phosphofructokinase [K00850; EC 2.7.1.11]
dnaK (ON006_10850): molecular chaperone DnaK [K04043]
groL (ON006_31875): chaperonin GroEL [K04077; EC 5.6.1.7]
ppk1 (ON006_06945): polyphosphate kinase 1 [K00937; EC 2.7.4.1]
ppk1 (ON006_16935): polyphosphate kinase 1 [K00937; EC 2.7.4.1]
ppk1 (ON006_18655): polyphosphate kinase 1 [K00937; EC 2.7.4.1]

The pathway described above: RNA degradation - Dyadobacter pollutisoli
KEGG pathway dpf03018
Class: Genetic Information Processing > Folding, sorting and degradation

The correct processing, quality control and turnover of cellular RNA molecules are critical to many aspects in the expression of genetic information. In eukaryotes, two major pathways of mRNA decay exist and both pathways are initiated by poly(A) shortening of the mRNA. In the 5' to 3' pathway, this is followed by decapping which then permits the 5' to 3' exonucleolytic degradation of transcripts. In the 3' to 5' pathway, the exosome, a large multisubunit complex, plays a key role. The exosome exists in archaeal cells, too. In bacteria, endoribonuclease E, a key enzyme involved in RNA decay and processing, organizes a protein complex called degradosome. RNase E or R interacts with the phosphate-dependent exoribonuclease polynucleotide phosphorylase, DEAD-box helicases, and additional factors in the RNA-degrading complex.
